A KEGG organism pathway
Organism: Aspergillus clavatus (Eukaryotes > Fungi > Ascomycetes > Eurotiomycetes)
Projected from a reference pathway through KEGG orthologs, so not all of it need apply to this organism.

[Reactions]
- Phosphatidylcholine => Linoleate. Phosphatidylcholine + H2O <=> 1-Acyl-sn-glycero-3-phosphocholine + Linoleate (R07064, EC 3.1.1.4). Catalysed by TAG lipase / steryl ester hydrolase / phospholipase A2 / LPA acyltransferase: ACLA_047810; cytosolic phospholipase A2: ACLA_070870.
- Linoleate => 8(R)-HPODE. Linoleate + Oxygen <=> 8(R)-HPODE (R07061, EC 1.13.11.60). Catalysed by linoleate 8R-lipoxygenase / 9,12-octadecadienoate 8-hydroperoxide 8R-isomerase: ACLA_049940.
- 8(R)-HPODE <=> 5S,8R-DiHODE (R09905, EC 5.4.4.5). Catalysed by linoleate 8R-lipoxygenase / 9,12-octadecadienoate 8-hydroperoxide 8R-isomerase: ACLA_049940.
- Linoleate => (8E,10R,12Z)-10-Hydroperoxy-8,12-octadecadienoate. Linoleate + Oxygen <=> (8E,10R,12Z)-10-Hydroperoxy-8,12-octadecadienoate (R09811, EC 1.13.11.62). Catalysed by linoleate 10R-lipoxygenase: ACLA_039980.

The pathway described above: Linoleic acid metabolism - Aspergillus clavatus
KEGG pathway act00591
Class: Metabolism > Lipid metabolism
